# RNA processing > organelle machinery > RNA modification > C-to-U RNA editing > PPR-type RNA editing factor activities > RNA editing factor (POCO)

Organism: Eucalyptus grandis
Source: MapMan bin assignment (PLAZA 5.0)

Genes assigned to this bin (2):
- LOC104444011 (pentatricopeptide repeat-containing protein At1g80270, mitochondrial)
- LOC104425373 (pentatricopeptide repeat-containing protein At1g80270, mitochondrial)

Identifier: 16.11.3.3.4.20
Parent bin: RNA processing > organelle machinery > RNA modification > C-to-U RNA editing > PPR-type RNA editing factor activities
